Pathway: Prodigiosin biosynthesis - Streptomyces citrinus
KEGG pathway scit00333
Organism: Streptomyces citrinus (Prokaryotes > Bacteria > Actinomycetota > Streptomyces)
The steps and any description are KEGG's general ones. This genome's genes are matched to them by orthology.
Only part of this genome's gene assignments is listed here.
Class: Metabolism > Biosynthesis of other secondary metabolites

Prodiginines are red-pigmented natural antibiotics that are produced as secondary metabolites and have received renewed attention because of potential clinical interests. In Serratia sp. or actinomycetes such as Streptomyces coelicolor, the tripyrrole molecules of prodigiosin and undecylprodigiosin are formed by the condensation of 4-methoxy-2,2'-bipyrrole-5-carbaldehyde and either 2-methyl-3-n-amyl-pyrrole or 2-undecylpyrrole. The Serratia pig gene cluster and the Streptomyces red gene cluster responsible for these biosynthesis pathways have been identified.

Reactions:
- Malonyl-CoA => Dodecanoyl-[acyl-carrier protein]. Malonyl-CoA + Acetyl-CoA <=> Dodecanoyl-[acyl-carrier protein] (R11671). Catalysed by 3-oxoacyl-[acyl-carrier protein] reductase: V2W30_02830, V2W30_09065, V2W30_29490, V2W30_31960, V2W30_37245.
